MAPK signaling pathway - yeast in Lachancea thermotolerans
Subsystem of Lachancea_thermotolerans (Yeast-Species-GEMs, models), a genome-scale metabolic model of Lachancea thermotolerans. It holds 30 reactions and 13 genes.

1. 1,3-beta-glucan synthase (r_0005), EC 2.4.1.34
   UDP-D-glucose [cytoplasm] → (1->3)-beta-D-glucan [cell envelope] + H+ [cytoplasm] + UDP [cytoplasm]
   Genes: GSC2 [C5DNK3_LACTC] or FKS3 [YMR306W] or (FKS1 [YLR342W] and ELO2 [C5DKD4_LACTC])

2. catalase (r_0255), EC 1.11.1.6
   2 hydrogen peroxide → 2 H2O + oxygen  (cytoplasm)
   Genes: CTT1 [C5DLD8_LACTC]

3. catalase (r_0256), EC 1.11.1.6
   2 hydrogen peroxide → 2 H2O + oxygen  (peroxisome)
   Genes: CTA1 [C5DID4_LACTC]

4. glycerol-3-phosphate dehydrogenase (NAD) (r_0491), EC 1.1.1.8
   dihydroxyacetone phosphate + H+ + NADH → glycerol 3-phosphate + NAD  (cytoplasm)
   Genes: GPD1 [YDL022W] or GPD2 [C5DKQ4_LACTC]

5. glycerol-3-phosphate dehydrogenase (NAD) (r_0492), EC 1.1.1.8
   dihydroxyacetone phosphate + H+ + NADH → glycerol 3-phosphate + NAD  (mitochondrion)
   Genes: GPD2 [C5DKQ4_LACTC]

6. L-lactaldehyde:NADP+ 1-oxidoreductase (r_0688), EC 1.1.1.-, 1.1.1.21, 1.1.1.265, 1.1.1.283
   H+ + methylglyoxal + NADPH → (S)-lactaldehyde + NADP(+)  (cytoplasm)
   Genes: GRE3 [C5DNJ4_LACTC] or GRE2 [YOL151W]

7. phosphatidylinositol 4-kinase (1-16:0, 2-16:1), cell envelope (r_2820), EC 2.7.1.67
   ATP + 1-phosphatidyl-1D-myo-inositol (1-16:0, 2-16:1) → H+ + ADP + 1-phosphatidyl-1D-myo-inositol 4-phosphate (1-16:0, 2-16:1)  (cell envelope)
   Genes: LSB6 [C5DG90_LACTC] or STT4 [C5DGA2_LACTC]

8. PI 4-P 5-kinase (1-16:0, 2-16:1), cell envelope (r_2868), EC 2.7.1.68
   ATP + 1-phosphatidyl-1D-myo-inositol 4-phosphate (1-16:0, 2-16:1) → H+ + ADP + 1-phosphatidyl-1D-myo-inositol 4,5-bisphosphate (1-16:0, 2-16:1)  (cell envelope)
   Genes: MSS4 [C5DKW2_LACTC]

9. phosphatidylinositol 4-kinase (1-16:1, 2-16:1), cell envelope (r_2821), EC 2.7.1.67
   ATP + 1-phosphatidyl-1D-myo-inositol (1-16:1, 2-16:1) → H+ + ADP + 1-phosphatidyl-1D-myo-inositol 4-phosphate (1-16:1, 2-16:1)  (cell envelope)
   Genes: LSB6 [C5DG90_LACTC] or STT4 [C5DGA2_LACTC]

10. PI 4-P 5-kinase (1-16:1, 2-16:1), cell envelope (r_2869), EC 2.7.1.68
   ATP + 1-phosphatidyl-1D-myo-inositol 4-phosphate (1-16:1, 2-16:1) → H+ + ADP + 1-phosphatidyl-1D-myo-inositol 4,5-bisphosphate (1-16:1, 2-16:1)  (cell envelope)
   Genes: MSS4 [C5DKW2_LACTC]

11. phosphatidylinositol 4-kinase (1-18:0, 2-16:1), cell envelope (r_2822), EC 2.7.1.67
   ATP + 1-phosphatidyl-1D-myo-inositol (1-18:0, 2-16:1) → H+ + ADP + 1-phosphatidyl-1D-myo-inositol 4-phosphate (1-18:0, 2-16:1)  (cell envelope)
   Genes: LSB6 [C5DG90_LACTC] or STT4 [C5DGA2_LACTC]

12. PI 4-P 5-kinase (1-18:0, 2-16:1), cell envelope (r_2870), EC 2.7.1.68
   ATP + 1-phosphatidyl-1D-myo-inositol 4-phosphate (1-18:0, 2-16:1) → H+ + ADP + 1-phosphatidyl-1D-myo-inositol 4,5-bisphosphate (1-18:0, 2-16:1)  (cell envelope)
   Genes: MSS4 [C5DKW2_LACTC]

13. phosphatidylinositol 4-kinase (1-18:1, 2-16:1), cell envelope (r_2823), EC 2.7.1.67
   ATP + 1-phosphatidyl-1D-myo-inositol (1-18:1, 2-16:1) → H+ + ADP + 1-phosphatidyl-1D-myo-inositol 4-phosphate (1-18:1, 2-16:1)  (cell envelope)
   Genes: LSB6 [C5DG90_LACTC] or STT4 [C5DGA2_LACTC]

14. PI 4-P 5-kinase (1-18:1, 2-16:1), cell envelope (r_2871), EC 2.7.1.68
   ATP + 1-phosphatidyl-1D-myo-inositol 4-phosphate (1-18:1, 2-16:1) → H+ + ADP + 1-phosphatidyl-1D-myo-inositol 4,5-bisphosphate (1-18:1, 2-16:1)  (cell envelope)
   Genes: MSS4 [C5DKW2_LACTC]

15. phosphatidylinositol 4-kinase (1-16:0, 2-18:1), cell envelope (r_2824), EC 2.7.1.67
   ATP + 1-phosphatidyl-1D-myo-inositol (1-16:0, 2-18:1) → H+ + ADP + 1-phosphatidyl-1D-myo-inositol 4-phosphate (1-16:0, 2-18:1)  (cell envelope)
   Genes: LSB6 [C5DG90_LACTC] or STT4 [C5DGA2_LACTC]

16. PI 4-P 5-kinase (1-16:0, 2-18:1), cell envelope (r_2872), EC 2.7.1.68
   ATP + 1-phosphatidyl-1D-myo-inositol 4-phosphate (1-16:0, 2-18:1) → H+ + ADP + 1-phosphatidyl-1D-myo-inositol 4,5-bisphosphate (1-16:0, 2-18:1)  (cell envelope)
   Genes: MSS4 [C5DKW2_LACTC]

17. phosphatidylinositol 4-kinase (1-16:1, 2-18:1), cell envelope (r_2825), EC 2.7.1.67
   ATP + 1-phosphatidyl-1D-myo-inositol (1-16:1, 2-18:1) → H+ + ADP + 1-phosphatidyl-1D-myo-inositol 4-phosphate (1-16:1, 2-18:1)  (cell envelope)
   Genes: LSB6 [C5DG90_LACTC] or STT4 [C5DGA2_LACTC]

18. PI 4-P 5-kinase (1-16:1, 2-18:1), cell envelope (r_2873), EC 2.7.1.68
   ATP + 1-phosphatidyl-1D-myo-inositol 4-phosphate (1-16:1, 2-18:1) → H+ + ADP + 1-phosphatidyl-1D-myo-inositol 4,5-bisphosphate (1-16:1, 2-18:1)  (cell envelope)
   Genes: MSS4 [C5DKW2_LACTC]

19. phosphatidylinositol 4-kinase (1-18:0, 2-18:1), cell envelope (r_2826), EC 2.7.1.67
   ATP + 1-phosphatidyl-1D-myo-inositol (1-18:0, 2-18:1) → H+ + ADP + 1-phosphatidyl-1D-myo-inositol 4-phosphate (1-18:0, 2-18:1)  (cell envelope)
   Genes: LSB6 [C5DG90_LACTC] or STT4 [C5DGA2_LACTC]

20. PI 4-P 5-kinase (1-18:0, 2-18:1), cell envelope (r_2874), EC 2.7.1.68
   ATP + 1-phosphatidyl-1D-myo-inositol 4-phosphate (1-18:0, 2-18:1) → H+ + ADP + 1-phosphatidyl-1D-myo-inositol 4,5-bisphosphate (1-18:0, 2-18:1)  (cell envelope)
   Genes: MSS4 [C5DKW2_LACTC]

21. phosphatidylinositol 4-kinase (1-18:1, 2-18:1), cell envelope (r_2827), EC 2.7.1.67
   ATP + 1-phosphatidyl-1D-myo-inositol (1-18:1, 2-18:1) → H+ + ADP + 1-phosphatidyl-1D-myo-inositol 4-phosphate (1-18:1, 2-18:1)  (cell envelope)
   Genes: LSB6 [C5DG90_LACTC] or STT4 [C5DGA2_LACTC]

22. PI 4-P 5-kinase (1-18:1, 2-18:1), cell envelope (r_2875), EC 2.7.1.68
   ATP + 1-phosphatidyl-1D-myo-inositol 4-phosphate (1-18:1, 2-18:1) → H+ + ADP + 1-phosphatidyl-1D-myo-inositol 4,5-bisphosphate (1-18:1, 2-18:1)  (cell envelope)
   Genes: MSS4 [C5DKW2_LACTC]

23. PI 4-P 5-kinase (1-16:0, 2-16:1), nucleus (r_2860), EC 2.7.1.68
   ATP + 1-phosphatidyl-1D-myo-inositol 4-phosphate (1-16:0, 2-16:1) → ADP + H+ + 1-phosphatidyl-1D-myo-inositol 4,5-bisphosphate (1-16:0, 2-16:1)  (nucleus)
   Genes: MSS4 [C5DKW2_LACTC]

24. PI 4-P 5-kinase (1-16:1, 2-16:1), nucleus (r_2861), EC 2.7.1.68
   ATP + 1-phosphatidyl-1D-myo-inositol 4-phosphate (1-16:1, 2-16:1) → ADP + H+ + 1-phosphatidyl-1D-myo-inositol 4,5-bisphosphate (1-16:1, 2-16:1)  (nucleus)
   Genes: MSS4 [C5DKW2_LACTC]

25. PI 4-P 5-kinase (1-18:0, 2-16:1), nucleus (r_2862), EC 2.7.1.68
   ATP + 1-phosphatidyl-1D-myo-inositol 4-phosphate (1-18:0, 2-16:1) → ADP + H+ + 1-phosphatidyl-1D-myo-inositol 4,5-bisphosphate (1-18:0, 2-16:1)  (nucleus)
   Genes: MSS4 [C5DKW2_LACTC]

26. PI 4-P 5-kinase (1-18:1, 2-16:1), nucleus (r_2863), EC 2.7.1.68
   ATP + 1-phosphatidyl-1D-myo-inositol 4-phosphate (1-18:1, 2-16:1) → ADP + H+ + 1-phosphatidyl-1D-myo-inositol 4,5-bisphosphate (1-18:1, 2-16:1)  (nucleus)
   Genes: MSS4 [C5DKW2_LACTC]

27. PI 4-P 5-kinase (1-16:0, 2-18:1), nucleus (r_2864), EC 2.7.1.68
   ATP + 1-phosphatidyl-1D-myo-inositol 4-phosphate (1-16:0, 2-18:1) → ADP + H+ + 1-phosphatidyl-1D-myo-inositol 4,5-bisphosphate (1-16:0, 2-18:1)  (nucleus)
   Genes: MSS4 [C5DKW2_LACTC]

28. PI 4-P 5-kinase (1-16:1, 2-18:1), nucleus (r_2865), EC 2.7.1.68
   ATP + 1-phosphatidyl-1D-myo-inositol 4-phosphate (1-16:1, 2-18:1) → ADP + H+ + 1-phosphatidyl-1D-myo-inositol 4,5-bisphosphate (1-16:1, 2-18:1)  (nucleus)
   Genes: MSS4 [C5DKW2_LACTC]

29. PI 4-P 5-kinase (1-18:0, 2-18:1), nucleus (r_2866), EC 2.7.1.68
   ATP + 1-phosphatidyl-1D-myo-inositol 4-phosphate (1-18:0, 2-18:1) → ADP + H+ + 1-phosphatidyl-1D-myo-inositol 4,5-bisphosphate (1-18:0, 2-18:1)  (nucleus)
   Genes: MSS4 [C5DKW2_LACTC]

30. PI 4-P 5-kinase (1-18:1, 2-18:1), nucleus (r_2867), EC 2.7.1.68
   ATP + 1-phosphatidyl-1D-myo-inositol 4-phosphate (1-18:1, 2-18:1) → ADP + H+ + 1-phosphatidyl-1D-myo-inositol 4,5-bisphosphate (1-18:1, 2-18:1)  (nucleus)
   Genes: MSS4 [C5DKW2_LACTC]

Genes: GSC2, FKS3, FKS1, ELO2, CTT1, CTA1, GPD1, GPD2, GRE3, GRE2, LSB6, STT4, MSS4